Glycine, serine and threonine metabolism - Salimicrobium jeotgali
KEGG pathway sje00260
Organism: Salimicrobium jeotgali (Prokaryotes > Bacteria > Bacilli > Salimicrobium)
The steps and any description are KEGG's general ones. This genome's genes are matched to them by orthology.
Class: Metabolism > Amino acid metabolism

Serine is derived from 3-phospho-D-glycerate, an intermediate of glycolysis, and glycine is derived from serine. Threonine is an essential amino acid, which animals cannot synthesize. In bacteria and plants, threonine is derived from aspartate.

## Threonine biosynthesis, aspartate => homoserine => threonine (module M00018, complete in this genome)
Step 1: L-Aspartate => 4-Phospho-L-aspartate. ATP + L-Aspartate <=> ADP + 4-Phospho-L-aspartate (R00480, EC 2.7.2.4). Catalysed by aspartate kinase: AAV35_005775, AAV35_006850.
Step 2: 4-Phospho-L-aspartate => L-Aspartate 4-semialdehyde. L-Aspartate 4-semialdehyde + Orthophosphate + NADP+ <=> 4-Phospho-L-aspartate + NADPH + H+ (R02291, EC 1.2.1.11). Catalysed by aspartate-semialdehyde dehydrogenase: AAV35_006855.
Step 3: L-Aspartate 4-semialdehyde <=> L-Homoserine. L-Homoserine + NAD+ <=> L-Aspartate 4-semialdehyde + NADH + H+ (R01773, EC 1.1.1.3). Catalysed by homoserine dehydrogenase: AAV35_003135, AAV35_007855. Alternatively: L-Homoserine + NADP+ <=> L-Aspartate 4-semialdehyde + NADPH + H+ (R01775, EC 1.1.1.3). Catalysed by homoserine dehydrogenase: AAV35_003135, AAV35_007855.
Step 4: L-Homoserine => O-Phospho-L-homoserine. ATP + L-Homoserine <=> ADP + O-Phospho-L-homoserine (R01771, EC 2.7.1.39). Catalysed by homoserine kinase: AAV35_003125.
Step 5: O-Phospho-L-homoserine => L-Threonine. O-Phospho-L-homoserine + H2O <=> L-Threonine + Orthophosphate (R01466, EC 4.2.3.1). Catalysed by threonine synthase: AAV35_003130.

## Ectoine biosynthesis, aspartate => ectoine (module M00033, complete in this genome)
Step 1: L-Aspartate => 4-Phospho-L-aspartate. Reaction R00480 (AAV35_005775, AAV35_006850), as in step 1 of module M00018.
Step 2: 4-Phospho-L-aspartate => L-Aspartate 4-semialdehyde. Reaction R02291 (AAV35_006855), as in step 2 of module M00018.
Step 3: L-Aspartate 4-semialdehyde => L-2,4-Diaminobutanoate. L-Glutamate + L-Aspartate 4-semialdehyde <=> 2-Oxoglutarate + L-2,4-Diaminobutanoate (R06977, EC 2.6.1.76). Catalysed by diaminobutyrate-2-oxoglutarate transaminase: AAV35_008030.
Step 4: L-2,4-Diaminobutanoate => N(gamma)-Acetyldiaminobutyrate. L-2,4-Diaminobutanoate + Acetyl-CoA <=> N(gamma)-Acetyldiaminobutyrate + CoA (R06978, EC 2.3.1.178). Catalysed by L-2,4-diaminobutyric acid acetyltransferase: AAV35_008025.
Step 5: N(gamma)-Acetyldiaminobutyrate => Ectoine. N(gamma)-Acetyldiaminobutyrate <=> H2O + Ectoine (R06979, EC 4.2.1.108). Catalysed by L-ectoine synthase: ectC (AAV35_008035).

## Betaine biosynthesis, choline => betaine (module M00555, complete in this genome)
Step 1: Choline => Betaine aldehyde. Choline + Acceptor <=> Betaine aldehyde + Reduced acceptor (R01025, EC 1.1.99.1). Catalysed by choline dehydrogenase: AAV35_002780.
Step 2: Betaine aldehyde => Betaine. Betaine aldehyde + NAD+ + H2O <=> Betaine + NADH + 2 H+ (R02565, EC 1.2.1.8). Catalysed by betaine-aldehyde dehydrogenase: AAV35_002775. Alternatively: Betaine aldehyde + NADP+ + H2O <=> Betaine + NADPH + 2 H+ (R02566, EC 1.2.1.8). Catalysed by betaine-aldehyde dehydrogenase: AAV35_002775.

## Glycine cleavage system (module M00621, complete in this genome)
Step 1: Glycine + Lipoylprotein <=> [Protein]-S8-aminomethyldihydrolipoyllysine + CO2 (R03425, EC 1.4.4.2). Catalysed by glycine cleavage system P protein (glycine dehydrogenase) subunit 1: AAV35_005660; glycine cleavage system P protein (glycine dehydrogenase) subunit 2: AAV35_005665.
Step 2: [Protein]-S8-aminomethyldihydrolipoyllysine + Tetrahydrofolate <=> Dihydrolipoylprotein + 5,10-Methylenetetrahydrofolate + Ammonia (R04125, EC 2.1.2.10). Catalysed by glycine cleavage system T protein (aminomethyltransferase): AAV35_005655.
Step 3: Dihydrolipoylprotein => Lipoylprotein. Dihydrolipoylprotein + NAD+ <=> Lipoylprotein + NADH + H+ (R03815, EC 1.8.1.4). Catalysed by dihydrolipoyl dehydrogenase: AAV35_005815, AAV35_007685.
Step 4: From the substrate of step 2: Glycine + Tetrahydrofolate => Ammonia + 5,10-Methylenetetrahydrofolate. Glycine + Tetrahydrofolate + NAD+ <=> 5,10-Methylenetetrahydrofolate + Ammonia + CO2 + NADH + H+ (R01221, EC 1.4.1.27). Catalysed by glycine cleavage system P protein (glycine dehydrogenase) subunit 1: AAV35_005660; glycine cleavage system P protein (glycine dehydrogenase) subunit 2: AAV35_005665; dihydrolipoyl dehydrogenase: AAV35_005815, AAV35_007685; glycine cleavage system T protein (aminomethyltransferase): AAV35_005655; glycine cleavage system H protein: AAV35_003645.

## Serine biosynthesis, glycerate-3P => serine (module M00020, partly present)
Step 1: 3-Phospho-D-glycerate <=> 3-Phosphonooxypyruvate. 3-Phospho-D-glycerate + NAD+ <=> 3-Phosphonooxypyruvate + NADH + H+ (R01513, EC 1.1.1.95). Catalysed by D-3-phosphoglycerate dehydrogenase / 2-oxoglutarate reductase: AAV35_000175.
Step 2: 3-Phosphonooxypyruvate <=> O-Phospho-L-serine. O-Phospho-L-serine + 2-Oxoglutarate <=> 3-Phosphonooxypyruvate + L-Glutamate (R04173, EC 2.6.1.52). Catalysed by phosphoserine aminotransferase: AAV35_001250.
Step 3: O-Phospho-L-serine => L-Serine. Reaction R00582. No gene is listed for this step.

## Further reactions
  Glycine <=> L-Serine. 5,10-Methylenetetrahydrofolate + Glycine + H2O <=> Tetrahydrofolate + L-Serine (R00945, EC 2.1.2.1). Catalysed by glycine hydroxymethyltransferase: AAV35_002245.
  L-Serine => Pyruvate. L-Serine <=> Pyruvate + Ammonia (R00220, EC 4.3.1.17, 4.3.1.19). Catalysed by L-serine dehydratase: AAV35_007260, AAV35_007265; threonine dehydratase: AAV35_001010, eutB (AAV35_007885).
  Ectoine => N(alpha)-Acetyl-L-2,4-diaminobutyrate. Ectoine + H2O <=> N(alpha)-Acetyl-L-2,4-diaminobutyrate (R09800, EC 3.5.4.44). Catalysed by ectoine hydrolase: AAV35_007875.
  Betaine => N,N-Dimethylglycine. Betaine + L-Homocysteine <=> N,N-Dimethylglycine + L-Methionine (R02821, EC 2.1.1.5). Catalysed by betaine-homocysteine S-methyltransferase: AAV35_009460.
  Ectoine => 5-Hydroxyectoine. Ectoine + 2-Oxoglutarate + Oxygen <=> 5-Hydroxyectoine + Succinate + CO2 (R08050, EC 1.14.11.55). Catalysed by ectoine hydroxylase: AAV35_000930.
  5-Hydroxyectoine <=> (2S,3S)-2-Acetamido-3-hydroxy-4-aminobutyrate. 5-Hydroxyectoine + H2O <=> (2S,3S)-2-Acetamido-3-hydroxy-4-aminobutyrate (R13638, EC 3.5.4.44). Catalysed by ectoine hydrolase: AAV35_007875.
  L-Threonine => 2-Oxobutanoate. L-Threonine <=> 2-Oxobutanoate + Ammonia (R00996, EC 4.3.1.19). Catalysed by threonine dehydratase: AAV35_001010, eutB.
  L-Serine => L-Tryptophan. L-Serine + Indoleglycerol phosphate <=> L-Tryptophan + D-Glyceraldehyde 3-phosphate + H2O (R02722, EC 4.2.1.20). Catalysed by tryptophan synthase alpha chain: AAV35_010090; tryptophan synthase beta chain: AAV35_010095.
  D-Glycerate => 2-Phospho-D-glycerate. D-Glycerate + ATP <=> 2-Phospho-D-glycerate + ADP (R08572, EC 2.7.1.165). Catalysed by glycerate 2-kinase: AAV35_003885.
  2-Phospho-D-glycerate <=> 3-Phospho-D-glycerate (R01518, EC 5.4.2.11, 5.4.2.12). Catalysed by 2,3-bisphosphoglycerate-dependent phosphoglycerate mutase: AAV35_006405; 2,3-bisphosphoglycerate-independent phosphoglycerate mutase: AAV35_003520.

## Modules complete in this genome
  Ectoine biosynthesis, aspartate => ectoine (M00033)
  Threonine biosynthesis, aspartate => homoserine => threonine (M00018)
  Betaine biosynthesis, choline => betaine (M00555)
  Glycine cleavage system (M00621)
